Hydrogen sulfide biosynthesis in Daedalea quercina L-15889

Class: Sulfur metabolism. Proteins placed by automatic annotation (unreviewed entries).

Sub-pathway: sulfite from sulfate
Step 1 of 3: sulfate adenylyltransferase (EC 2.7.7.4); adenylyl-sulfate kinase (EC 2.7.1.25). Genes: MET3 (DAEQUDRAFT_688391, A0A165RP38)
  sulfate + ATP + H(+) = adenosine 5'-phosphosulfate + diphosphate [RHEA:18133]
  adenosine 5'-phosphosulfate + ATP = 3'-phosphoadenylyl sulfate + ADP + H(+) [RHEA:24152]
Step 2 of 3: adenylyl-sulfate kinase (EC 2.7.1.25). Genes: DAEQUDRAFT_723199 (A0A165SIG1)
  adenosine 5'-phosphosulfate + ATP = 3'-phosphoadenylyl sulfate + ADP + H(+) [RHEA:24152]
